Organism: Oceanobacillus limi. Proteins placed by automatic annotation (unreviewed entries).

Sub-pathway: AMP from IMP
Step 1 of 2: adenylosuccinate synthase (EC 6.3.4.4). Genes: purA (SAMN05216389_107141, A0A1I0CYU7)
  IMP + L-aspartate + GTP = N(6)-(1,2-dicarboxyethyl)-AMP + GDP + phosphate + 2 H(+) [RHEA:15753]
Step 2 of 2: adenylosuccinate lyase (EC 4.3.2.2). Genes: SAMN05216389_11096 (A0A1I0E4C6)
  (2S)-2-[5-amino-1-(5-phospho-beta-D-ribosyl)imidazole-4-carboxamido]succinate = 5-amino-1-(5-phospho-beta-D-ribosyl)imidazole-4-carboxamide + fumarate [RHEA:23920]
  N(6)-(1,2-dicarboxyethyl)-AMP = fumarate + AMP [RHEA:16853]

Pathway: AMP biosynthesis via de novo pathway (purine metabolism) in Oceanobacillus limi.
